Pyrimidine metabolism - Methanothermobacter marburgensis
KEGG pathway mmg00240
Organism: Methanothermobacter marburgensis (Prokaryotes > Archaea > Methanobacteriota > Methanothermobacter)
Genes are placed on KEGG's reference pathway by orthology. The organism may not use every step.
Class: Metabolism > Nucleotide metabolism

[De novo pyrimidine biosynthesis, glutamine (+ PRPP) => UMP (module M00051, complete in this genome)]
1) L-Glutamine => Carbamoyl phosphate. 2 ATP + L-Glutamine + HCO3- + H2O <=> 2 ADP + Orthophosphate + L-Glutamate + Carbamoyl phosphate (R00575, EC 6.3.5.5). Catalysed by carbamoyl-phosphate synthase large subunit: carB (MTBMA_c13790); carbamoyl-phosphate synthase small subunit: carA (MTBMA_c13800).
2) Carbamoyl phosphate => N-Carbamoyl-L-aspartate. Carbamoyl phosphate + L-Aspartate <=> Orthophosphate + N-Carbamoyl-L-aspartate (R01397, EC 2.1.3.2). Catalysed by aspartate carbamoyltransferase catalytic subunit: pyrB (MTBMA_c00020); aspartate carbamoyltransferase regulatory subunit: pyrI (MTBMA_c12470).
3) N-Carbamoyl-L-aspartate <=> (S)-Dihydroorotate. (S)-Dihydroorotate + H2O <=> N-Carbamoyl-L-aspartate (R01993, EC 3.5.2.3). Catalysed by dihydroorotase: pyrC (MTBMA_c15100).
4) (S)-Dihydroorotate <=> Orotate. (S)-Dihydroorotate + NAD+ <=> Orotate + H+ + NADH (R01869, EC 1.3.1.14). Catalysed by dihydroorotate dehydrogenase electron transfer subunit: pyrK (MTBMA_c15970); dihydroorotate dehydrogenase (NAD+) catalytic subunit: pyrD (MTBMA_c15980).
5) Orotate + 5-Phospho-alpha-D-ribose 1-diphosphate <=> Orotidine 5'-phosphate. Orotidine 5'-phosphate + Diphosphate <=> Orotate + 5-Phospho-alpha-D-ribose 1-diphosphate (R01870, EC 2.4.2.10). Catalysed by orotate phosphoribosyltransferase: pyrE1 (MTBMA_c04300).
6) Orotidine 5'-phosphate => UMP. Orotidine 5'-phosphate <=> UMP + CO2 (R00965, EC 4.1.1.23). Catalysed by orotidine-5'-phosphate decarboxylase: pyrF (MTBMA_c05790).

[Pyrimidine ribonucleotide biosynthesis, UMP => UDP/UTP,CDP/CTP (module M00052, complete in this genome)]
1) UMP <=> UDP. ATP + UMP <=> ADP + UDP (R00158, EC 2.7.4.22). Catalysed by uridylate kinase: pyrH (MTBMA_c12740).
2) UDP <=> UTP. ATP + UDP <=> ADP + UTP (R00156, EC 2.7.4.6). Catalysed by nucleoside-diphosphate kinase: ndk (MTBMA_c07080).
3) UTP => CTP. ATP + UTP + Ammonia <=> ADP + Orthophosphate + CTP (R00571, EC 6.3.4.2). Catalysed by CTP synthase: pyrG (MTBMA_c08140). Alternatively: ATP + UTP + L-Glutamine + H2O <=> ADP + Orthophosphate + CTP + L-Glutamate (R00573, EC 6.3.4.2). Catalysed by CTP synthase: pyrG.
4) CTP <=> CDP. ATP + CDP <=> ADP + CTP (R00570, EC 2.7.4.6). Catalysed by nucleoside-diphosphate kinase: ndk.

[Pyrimidine deoxyribonucleotide biosynthesis, UDP => dTTP (module M00938, partly present)]
1) UDP => dUDP. dUDP + Thioredoxin disulfide + H2O <=> Thioredoxin + UDP (R02018, EC 1.17.4.1). Catalysed by ribonucleoside-diphosphate reductase alpha chain: MTBMA_c10330.
2) dUDP <=> dUTP. ATP + dUDP <=> ADP + dUTP (R02331, EC 2.7.4.6). Catalysed by nucleoside-diphosphate kinase: ndk.
3) dUTP => dUMP. dUTP + H2O <=> dUMP + Diphosphate (R02100, EC 3.6.1.23). Catalysed by dUTP diphosphatase: MTBMA_c01910.
4) dUMP => dTMP. dUMP + 5,10-Methylenetetrahydrofolate <=> Dihydrofolate + dTMP (R02101, EC 2.1.1.45). Catalysed by thymidylate synthase: thyA (MTBMA_c11700).
5) dTMP => dTDP. ATP + dTMP <=> ADP + dTDP (R02094, EC 2.7.4.9). Catalysed by dTMP kinase: tmk (MTBMA_c03420), MTBMA_c14850.
6) dTDP <=> dTTP. ATP + dTDP <=> ADP + dTTP (R02093, EC 2.7.4.6). Catalysed by nucleoside-diphosphate kinase: ndk.

[Deoxyribonucleotide biosynthesis, ADP/GDP/CDP/UDP => dATP/dGTP/dCTP/dUTP (module M00053, partly present)]
1) ADP => dADP. dADP + Thioredoxin disulfide + H2O <=> Thioredoxin + ADP (R02017, EC 1.17.4.1). Catalysed by ribonucleoside-diphosphate reductase alpha chain: MTBMA_c10330.
2) dADP => dATP. ATP + dADP <=> ADP + dATP (R01137, EC 2.7.4.6). Catalysed by nucleoside-diphosphate kinase: ndk.
3) New starting compound: GDP => dGDP. dGDP + Thioredoxin disulfide + H2O <=> GDP + Thioredoxin (R02019, EC 1.17.4.1). Catalysed by ribonucleoside-diphosphate reductase alpha chain: MTBMA_c10330.
4) dGDP => dGTP. ATP + dGDP <=> ADP + dGTP (R01857, EC 2.7.4.6). Catalysed by nucleoside-diphosphate kinase: ndk.
5) New starting compound: CDP => dCDP. dCDP + Thioredoxin disulfide + H2O <=> Thioredoxin + CDP (R02024, EC 1.17.4.1). Catalysed by ribonucleoside-diphosphate reductase alpha chain: MTBMA_c10330.
6) dCDP <=> dCTP. ATP + dCDP <=> ADP + dCTP (R02326, EC 2.7.4.6). Catalysed by nucleoside-diphosphate kinase: ndk.
7) New starting compound: UDP => dUDP. Reaction R02018 (MTBMA_c10330), as in step 1 of module M00938.
8) dUDP <=> dUTP. Reaction R02331 (ndk), as in step 2 of module M00938.

[Further reactions]
Uracil => UMP. UMP + Diphosphate <=> Uracil + 5-Phospho-alpha-D-ribose 1-diphosphate (R00966, EC 2.4.2.9). Catalysed by uracil phosphoribosyltransferase: upp (MTBMA_c14980).
UMP => Uridine. UMP + H2O <=> Uridine + Orthophosphate (R00963, EC 3.1.3.5). Catalysed by 5'/3'-nucleotidase: MTBMA_c00220.
dUMP => dUDP. ATP + dUMP <=> ADP + dUDP (R02098, EC 2.7.4.9). Catalysed by dTMP kinase: tmk, MTBMA_c14850.
dUMP => Deoxyuridine. dUMP + H2O <=> Deoxyuridine + Orthophosphate (R02102, EC 3.1.3.5). Catalysed by 5'/3'-nucleotidase: MTBMA_c00220.
dTMP => Thymidine. dTMP + H2O <=> Thymidine + Orthophosphate (R01569, EC 3.1.3.5). Catalysed by 5'/3'-nucleotidase: MTBMA_c00220.
UTP => dUTP. UTP + Formate <=> dUTP + CO2 + H2O (R11635, EC 1.1.98.6). Catalysed by ribonucleoside-triphosphate reductase (formate): nrdD (MTBMA_c01230).
Cytidine => CMP. ATP + Cytidine <=> ADP + CMP (R00513, EC 2.7.1.213). Catalysed by nucleoside kinase: MTBMA_c01300.
CMP => Cytidine. CMP + H2O <=> Cytidine + Orthophosphate (R00511, EC 3.1.3.5). Catalysed by 5'/3'-nucleotidase: MTBMA_c00220.
CMP <=> CDP. ATP + CMP <=> ADP + CDP (R00512, EC 2.7.4.25). Catalysed by CMP/dCMP kinase: cmk (MTBMA_c05190).
dCMP => Deoxycytidine. dCMP + H2O <=> Deoxycytidine + Orthophosphate (R01664, EC 3.1.3.5). Catalysed by 5'/3'-nucleotidase: MTBMA_c00220.
dCMP <=> dCDP. ATP + dCMP <=> ADP + dCDP (R01665, EC 2.7.4.25). Catalysed by CMP/dCMP kinase: cmk.
2'-Deoxy-5-hydroxymethylcytidine-5'-diphosphate => 2'-Deoxy-5-hydroxymethylcytidine-5'-triphosphate. 2'-Deoxy-5-hydroxymethylcytidine-5'-diphosphate + ATP <=> 2'-Deoxy-5-hydroxymethylcytidine-5'-triphosphate + ADP (R00139, EC 2.7.4.6). Catalysed by nucleoside-diphosphate kinase: ndk.
dCTP => dUTP. dCTP + H2O <=> dUTP + Ammonia (R02325, EC 3.5.4.13). Catalysed by dCTP deaminase: MTBMA_c04170.
CTP => dCTP. CTP + Formate <=> dCTP + CO2 + H2O (R11636, EC 1.1.98.6). Catalysed by ribonucleoside-triphosphate reductase (formate): nrdD.
3'-UMP => Uridine. 3'-UMP + H2O <=> Uridine + Orthophosphate (R01877, EC 3.1.3.6). Catalysed by 5'/3'-nucleotidase: MTBMA_c00220.
3'-CMP => Cytidine. 3'-CMP + H2O <=> Cytidine + Orthophosphate (R02370, EC 3.1.3.6). Catalysed by 5'/3'-nucleotidase: MTBMA_c00220.

[Modules complete in this genome]
De novo pyrimidine biosynthesis, glutamine (+ PRPP) => UMP (M00051)
Pyrimidine ribonucleotide biosynthesis, UMP => UDP/UTP,CDP/CTP (M00052)
